Glycine and Serine Metabolism in Solibacillus silvestris DSM 12223
Subsystem of EMBL GEMs Solibacillus silvestris DSM 12223, a genome-scale metabolic model of Solibacillus silvestris DSM 12223. It holds 11 reactions and 12 genes.
The model file names no subsystems; reactions are grouped by the subsystem or pathway that their identifiers have in BiGG, VMH, KEGG or MetaCyc, so a group may be only a fragment of its pathway.

1. Alanine glyoxylate aminotransferase  irreversible, EC 2.6.1.44
   L-Alanine + Glyoxylate <-> Glycine + Pyruvate  (cytosol)
   Genes: WP_008407411.1

2. Glycine hydroxymethyltransferase, reversible, EC 2.1.2.1
   L-Serine + 5,6,7,8-Tetrahydrofolate <-> Glycine + H2O + 5,10-Methylenetetrahydrofolate  (cytosol)
   Genes: WP_008404457.1

3. Glycine C-acetyltransferase, EC 2.3.1.37
   Acetyl-CoA + Glycine <-> L-2-Amino-3-oxobutanoate + CoA  (cytosol)
   Genes: WP_008404622.1

4. D-serine dehydrogenase
   NADP+ + D-Serine <-> 2-Aminomalonate semialdehyde + H+ + NADPH  (cytosol)
   Genes: WP_008407827.1

5. L-serine dehydrogenase, EC 1.1.1.276
   NADP+ + L-Serine <-> 2-Aminomalonate semialdehyde + H+ + NADPH  (cytosol)
   Genes: WP_008407827.1

6. Glycerate kinase, EC 2.7.1.31
   ATP + (R)-Glycerate -> D-Glycerate 2-phosphate + ADP + H+  (cytosol)
   Genes: WP_008405703.1

7. Phosphoglycerate dehydrogenase, EC 1.1.1.95
   3-Phospho-D-glycerate + NAD+ -> 3-Phosphohydroxypyruvate + H+ + NADH  (cytosol)
   Genes: WP_008406480.1

8. Phosphoserine transaminase, EC 2.6.1.52
   3-Phosphohydroxypyruvate + L-Glutamate -> 2-Oxoglutarate + O-Phospho-L-serine  (cytosol)
   Genes: WP_008406471.1

9. D-serine deaminase, EC 4.3.1.18
   D-Serine -> Ammonium + Pyruvate  (cytosol)
   Genes: WP_008404786.1

10. L-serine deaminase, EC 4.3.1.19
   L-Serine -> Ammonium + Pyruvate  (cytosol)
   Genes: WP_008408988.1 or (WP_008403335.1 and WP_008403337.1)

11. L-threonine dehydrogenase, EC 1.1.1.103
   NAD+ + L-Threonine -> L-2-Amino-3-oxobutanoate + H+ + NADH  (cytosol)
   Genes: WP_008408602.1